Organism: Ramlibacter humi. Proteins placed by automatic annotation (unreviewed entries).

Sub-pathway: 3-deoxy-D-manno-octulosonate from D-ribulose 5-phosphate
Step 2 of 3: 3-deoxy-8-phosphooctulonate synthase (EC 2.5.1.55). Genes: kdsA (EZ216_18805, A0A4Z0BCX9)
  D-arabinose 5-phosphate + phosphoenolpyruvate + H2O = 3-deoxy-alpha-D-manno-2-octulosonate-8-phosphate + phosphate [RHEA:14053]

Pathway: 3-deoxy-D-manno-octulosonate biosynthesis (carbohydrate biosynthesis) in Ramlibacter humi.
